UDP-alpha-D-xylose biosynthesis in Pseudoxanthobacter soli DSM 19599

Class: Nucleotide-sugar biosynthesis. Proteins placed by automatic annotation (unreviewed entries).

Other members. Genes: SAMN02745172_03072 (A0A1M7ZNE0)
